# Carbohydrate metabolism > nucleotide sugar biosynthesis

Organism: Zea mays
Source: MapMan bin assignment (PLAZA 5.0)

Carbohydrate metabolism > nucleotide sugar biosynthesis > GDP-D-mannose biosynthesis (6):
- LOC103651012 (probable mannose-1-phosphate guanylyltransferase 3)
- LOC100191571 (Mannose-1-phosphate guanylyltransferase 1)
- LOC100274383 (Mannose-1-phosphate guanylyltransferase 1)
- LOC100274471 (uncharacterized LOC100274471)
- LOC100282909 (nudix type motif 22)
- LOC100192721 (Mannose-1-phosphate guanylyltransferase 1)

Carbohydrate metabolism > nucleotide sugar biosynthesis > GDP-L-fucose biosynthesis (4):
- LOC103638108 (GDP-mannose 4,6 dehydratase 1)
- LOC100381824 (uncharacterized LOC100381824)
- LOC100283867 (GDP-L-fucose synthase 1)
- LOC100282677 (GDP-mannose 4,6 dehydratase 2)

Carbohydrate metabolism > nucleotide sugar biosynthesis > UDP-D-glucuronic acid biosynthesis (9):
Zm00001eb215830 LOC100216586 LOC100282847 LOC100273421 LOC100285949 LOC100279549 LOC100285497 LOC100382378 Zm00001eb237030

Carbohydrate metabolism > nucleotide sugar biosynthesis > UDP-D-galacturonic acid biosynthesis (12):
- LOC100272872 (uncharacterized LOC100272872)
- LOC100274751 (UDP-glucuronate 4-epimerase 1)
- LOC100280936 (protein capI)
- LOC103629864 (UDP-glucuronate 4-epimerase 1)
- LOC103633593 (UDP-glucuronate 4-epimerase 3)
- LOC103637966 (UDP-glucuronate 4-epimerase 1)
- LOC103639352 (UDP-glucuronate 4-epimerase 2)
- LOC103642738 (UDP-glucuronate 4-epimerase 6)
- Zm00001eb252270
- Zm00001eb280450
- Zm00001eb287360
- Zm00001eb438750

Carbohydrate metabolism > nucleotide sugar biosynthesis > UDP-D-xylose biosynthesis (16):
LOC100191862, LOC100193447, LOC100272553, LOC100273781, LOC100279339, LOC100282841, LOC100284854, LOC103630226, LOC103634175, LOC103636518, LOC542159, Zm00001eb056090, Zm00001eb271670, Zm00001eb289340, Zm00001eb315590, Zm00001eb431770

Carbohydrate metabolism > nucleotide sugar biosynthesis > nucleotide rhamnose biosynthesis (7):
- LOC100285088 (RHM1)
- LOC100286359 (uncharacterized LOC100286359)
- LOC109939248 (trifunctional UDP-glucose 4,6-dehydratase/UDP-4-keto-6-deoxy-D-glucose 3,5-epimerase/UDP-4-keto-L-rhamnose-reductase RHM1)
- sm1 (UDP-rhamnose synthase)
- Zm00001eb043460
- Zm00001eb155810
- Zm00001eb209990

Carbohydrate metabolism > nucleotide sugar biosynthesis > UDP-L-arabinose biosynthesis (17):
LOC100274298, LOC100280696, LOC100282614, LOC100285211, LOC100304323, LOC100383103, LOC100383292, LOC103626414, LOC103647830, LOC103654924, LOC109939900, LOC542592, Zm00001eb130990, Zm00001eb148090, Zm00001eb258080, Zm00001eb315700, Zm00001eb347750

Carbohydrate metabolism > nucleotide sugar biosynthesis > UDP-D-glucose 4-epimerase (5):
Zm00001eb309880 LOC542127 LOC100303816 LOC100284107 LOC100193772

Carbohydrate metabolism > nucleotide sugar biosynthesis > UDP-N-acetylglucosamine biosynthesis (12):
- LOC100283428 (glucosamine 6-phosphate N-acetyltransferase)
- Zm00001eb085490
- LOC100283486 (ATPase)
- LOC103649574 (phosphoacetylglucosamine mutase)
- Zm00001eb188860
- LOC103644041 (N-acetyl-D-glucosamine kinase pseudogene)
- LOC100282551 (UDP-N-acetylglucosamine diphosphorylase)
- LOC100194010 (uncharacterized LOC100194010)
- LOC100383496 (uncharacterized LOC100383496)
- LOC103633441 (UDP-N-acetylglucosamine diphosphorylase 1-like)
- LOC100279878 (UDP-N-acetylglucosamine diphosphorylase 2)
- LOC100285773 (ATPase)

Identifier: 3.13
Parent bin: Carbohydrate metabolism
Child terms with annotated genes: Carbohydrate metabolism > nucleotide sugar biosynthesis > GDP-D-mannose biosynthesis (6); Carbohydrate metabolism > nucleotide sugar biosynthesis > GDP-L-fucose biosynthesis (4); Carbohydrate metabolism > nucleotide sugar biosynthesis > UDP-D-glucuronic acid biosynthesis (9); Carbohydrate metabolism > nucleotide sugar biosynthesis > UDP-D-galacturonic acid biosynthesis (12); Carbohydrate metabolism > nucleotide sugar biosynthesis > UDP-D-xylose biosynthesis (16); Carbohydrate metabolism > nucleotide sugar biosynthesis > nucleotide rhamnose biosynthesis (7); Carbohydrate metabolism > nucleotide sugar biosynthesis > UDP-L-arabinose biosynthesis (17); Carbohydrate metabolism > nucleotide sugar biosynthesis > UDP-D-glucose 4-epimerase (5); Carbohydrate metabolism > nucleotide sugar biosynthesis > UDP-N-acetylglucosamine biosynthesis (12)
